Organism: Trichoderma citrinoviride. Proteins placed by automatic annotation (unreviewed entries).

Sub-pathway: (S)-dihydroorotate from bicarbonate
Step 2 of 3: aspartate carbamoyltransferase (EC 2.1.3.2); carbamoyl-phosphate synthase (glutamine-hydrolyzing) (EC 6.3.5.5); carbamoyl-phosphate synthase (ammonia) (EC 6.3.4.16); glutaminase (EC 3.5.1.2). Genes: BBK36DRAFT_1134082 (A0A2T4BNF8)
  carbamoyl phosphate + L-aspartate = N-carbamoyl-L-aspartate + phosphate + H(+) [RHEA:20013]
  hydrogencarbonate + L-glutamine + 2 ATP + H2O = carbamoyl phosphate + L-glutamate + 2 ADP + phosphate + 2 H(+) [RHEA:18633]
  hydrogencarbonate + NH4(+) + 2 ATP = carbamoyl phosphate + 2 ADP + phosphate + 2 H(+) [RHEA:18029]
  L-glutamine + H2O = L-glutamate + NH4(+) [RHEA:15889]

Sub-pathway: UMP from orotate
Step 1 of 2: orotate phosphoribosyltransferase (EC 2.4.2.10). Genes: BBK36DRAFT_1108312 (A0A2T4BMR2)
  orotidine 5'-phosphate + diphosphate = orotate + 5-phospho-alpha-D-ribose 1-diphosphate [RHEA:10380]

Not placed at a step:
Other members. Genes: BBK36DRAFT_1197033 (A0A2T4BDY3), BBK36DRAFT_1113504 (A0A2T4BH40)

Pathway: UMP biosynthesis via de novo pathway (pyrimidine metabolism) in Trichoderma citrinoviride.
